Organism: Desulfosudis oleivorans Hxd3. Proteins placed by automatic annotation (unreviewed entries).

Member: preQ1 synthase (EC 1.7.1.13). Genes: queF (Dole_2198, A8ZUH0)
  7-aminomethyl-7-carbaguanine + 2 NADP(+) = 7-cyano-7-carbaguanine + 2 NADPH + 3 H(+) [RHEA:13409]
Member: S-adenosylmethionine:tRNA ribosyltransferase-isomerase (EC 2.4.99.17). Genes: queA (Dole_0083, A8ZRX6)
  7-aminomethyl-7-carbaguanosine(34) in tRNA + S-adenosyl-L-methionine = epoxyqueuosine(34) in tRNA + adenine + L-methionine + 2 H(+) [RHEA:32155]
Member: epoxyqueuosine reductase (EC 1.17.99.6). Genes: queH (Dole_1180, A8ZXM8)
  epoxyqueuosine(34) in tRNA + AH2 = queuosine(34) in tRNA + A + H2O [RHEA:32159]

Pathway: tRNA-queuosine biosynthesis (trna modification) in Desulfosudis oleivorans Hxd3.
